Glyoxylate cycle in Nonomuraea deserti

Class: Carbohydrate metabolism. Proteins placed by automatic annotation (unreviewed entries).

Sub-pathway: (S)-malate from isocitrate
Step 2 of 2: malate synthase (EC 2.3.3.9). Genes: E1292_20705 (A0A4R4VFC1)
  glyoxylate + acetyl-CoA + H2O = (S)-malate + CoA + H(+) [RHEA:18181]
